EMBL GEMs Tardiphaga robiniae Vaf 07: Threonine and Lysine Metabolism
Organism: Tardiphaga robiniae Vaf 07
13 reactions and 25 genes.
The model file names no subsystems; reactions are grouped by the subsystem or pathway that their identifiers have in BiGG, VMH, KEGG or MetaCyc, so a group may be only a fragment of its pathway.

reaction | equation | compartment | EC | gene rule | PMID
ASPK: Aspartate kinase | L-Aspartate + ATP ⇌ 4-Phospho-L-aspartate + ADP | cytosol | 2.7.2.4 | WP_068729400.1 | -
ASAD: Aspartate-semialdehyde dehydrogenase | L-Aspartate 4-semialdehyde + NADP+ + Phosphate ⇌ 4-Phospho-L-aspartate + H+ + NADPH | cytosol | 1.2.1.11 | WP_068737914.1 | -
ATHRDHr: L-allo-threonine dehydrogenase | L-Allo-threonine + NADP+ ⇌ L-2-Amino-3-oxobutanoate + H+ + NADPH | cytosol | 1.1.1.381 | WP_068730976.1 or WP_068734524.1 | -
HSDy: Homoserine dehydrogenase (NADPH) | L-Homoserine + NADP+ ⇌ L-Aspartate 4-semialdehyde + H+ + NADPH | cytosol | 1.1.1.3 | WP_068736568.1 | -
DHDPS: Dihydrodipicolinate synthase | L-Aspartate 4-semialdehyde + Pyruvate → 2,3-Dihydrodipicolinate + H+ + 2 H2O | cytosol | - | WP_068731827.1 or WP_068732461.1 or WP_068733701.1 or WP_068734826.1 or WP_068735471.1 or WP_081422039.1 | -
DHDPRy: Dihydrodipicolinate reductase (NADPH) | 2,3-Dihydrodipicolinate + H+ + NADPH → NADP+ + 2,3,4,5-Tetrahydrodipicolinate | cytosol | 1.3.1.26 | WP_068730267.1 | -
THDPS: Tetrahydrodipicolinate succinylase | H2O + Succinyl-CoA + 2,3,4,5-Tetrahydrodipicolinate → CoA + N-Succinyl-2-L-amino-6-oxoheptanedioate | cytosol | 2.3.1.117 | WP_068732789.1 | -
SDPTA: Succinyldiaminopimelate transaminase | 2-Oxoglutarate + N-Succinyl-LL-2,6-diaminoheptanedioate ⇌ L-Glutamate + N-Succinyl-2-L-amino-6-oxoheptanedioate | cytosol | 2.6.1.17 | WP_068729954.1 or WP_068730210.1 or WP_068730585.1 or WP_068737595.1 | -
HSK: Homoserine kinase | ATP + L-Homoserine → ADP + H+ + O-Phospho-L-homoserine | cytosol | 2.7.1.39 | WP_068729319.1 | -
THRS: Threonine synthase | H2O + O-Phospho-L-homoserine → Phosphate + L-Threonine | cytosol | 4.2.3.1 | WP_086937047.1 | -
SDPDS: Succinyl-diaminopimelate desuccinylase | H2O + N-Succinyl-LL-2,6-diaminoheptanedioate → LL-2,6-Diaminoheptanedioate + Succinate | cytosol | 3.5.1.18 | WP_068732785.1 or WP_068736862.1 or WP_068738801.1 or WP_081421727.1 | -
DAPE: Diaminopimelate epimerase | LL-2,6-Diaminoheptanedioate ⇌ Meso-2,6-Diaminoheptanedioate | cytosol | 5.1.1.7 | WP_068734163.1 | -
DAPDC: Diaminopimelate decarboxylase | Meso-2,6-Diaminoheptanedioate + H+ → CO2 + L-Lysine | cytosol | 4.1.1.20 | WP_068729188.1 | -

Genes: WP_068737914.1, WP_068729400.1, WP_068730976.1, WP_068734524.1, WP_068729188.1, WP_068734163.1, WP_068730267.1, WP_068731827.1, WP_068732461.1, WP_068733701.1, WP_068734826.1, WP_068735471.1, WP_081422039.1, WP_068736568.1, WP_068729319.1, WP_068732785.1, WP_068736862.1, WP_068738801.1, WP_081421727.1, WP_068729954.1, WP_068730210.1, WP_068730585.1, WP_068737595.1, WP_068732789.1, WP_086937047.1